Complex: Predicted complex CDC16-PLCH1
Organism: Homo sapiens
Complex Portal accession: CPX-19508

Components:
- CDC16 (Cell division cycle protein 16 homolog, UniProt Q13042)
- PLCH1 (1-phosphatidylinositol 4,5-bisphosphate phosphodiesterase eta-1, UniProt Q4KWH8)

hu.MAP: huMAP3_12097.1
Evidence: machine learning method evidence used in automatic assertion (ECO:0008004)